Alternate Carbon Metabolism in Paenibacillus macerans 8244
Subsystem of EMBL GEMs Paenibacillus macerans 8244, a genome-scale metabolic model of Paenibacillus macerans 8244. It holds 110 reactions and 124 genes.
The model file names no subsystems; reactions are grouped by the subsystem or pathway that their identifiers have in BiGG, VMH, KEGG or MetaCyc, so a group may be only a fragment of its pathway.

- (S)-Propane-1,2-diol [extracellular space] <-> (S)-Propane-1,2-diol [cytosol]. S-Propane-1,2-diol facilitated transport, no gene assigned.
- H+ + L-Lactaldehyde + NADH <-> (S)-Propane-1,2-diol + NAD+ in the cytosol. Lacaldehyde reductase (S-propane-1,2-diol forming) (EC 1.1.1.77), encoded by fucO [WP_036619419_1] or DYE26_RS10075 [WP_036623933_1].
- H+ + NADH + 2-Dehydro-D-gluconate -> D-Gluconate + NAD+ in the cytosol. 2-dehydro-D-gluconate reductase (NADH), encoded by DYE26_RS14845 [WP_036625021_1].
- 5-Dehydro-D-gluconate + H+ + NADPH <-> D-Gluconate + NADP+ in the cytosol. 5-dehydro-D-gluconate reductase (EC 1.1.1.69), encoded by DYE26_RS25630 [WP_036619056_1].
- ATP + D-Gluconate -> 6-Phospho-D-gluconate + ADP + H+ in the cytosol. Gluconokinase (EC 2.7.1.12), encoded by gntK [WP_036618213_1].
- H+ + NADPH + 2-Dehydro-D-gluconate -> D-Gluconate + NADP+ in the cytosol. 2-dehydro-D-gluconate reductase (NADPH) (EC 1.1.1.215), encoded by DYE26_RS14845 [WP_036625021_1].
- H2O + 2-Hydroxyhepta-2-4-dienedioate -> 2,4-Dihydroxyhept-2-enedioate in the cytosol. 2hh24dd hydratase, encoded by DYE26_RS29180 [WP_036619921_1].
- 2,4-Dihydroxyhept-2-enedioate -> Pyruvate + Succinic semialdehyde in the cytosol. 2,4-dihydroxyhept-2-ene-1,7-dioic acid aldolase (EC 4.1.2.52), no gene assigned.
- Methylisocitrate <-> Pyruvate + Succinate in the cytosol. Methylisocitrate lyase (EC 4.1.3.30), no gene assigned.
- 1,4-alpha-D-glucan -> Maltohexaose in the periplasm. Alpha-amylase (periplasm), encoded by DYE26_RS35030 [WP_051985303_1].
- Arbutin 6-phosphate + H2O -> D-Glucose 6-phosphate + Hydroquinone in the cytosol. Arbutin 6-phosphate glucohydrolase (EC 3.2.1.86), encoded by DYE26_RS11190 [WP_036624102_1] or DYE26_RS18965 [WP_036626350_1].
- Fructoselysine Phosphate + H2O <-> D-Glucose 6-phosphate + L-Lysine in the cytosol. Fructoselysine phosphate deglycase, encoded by DYE26_RS13270 [WP_036624538_1].
- D-Glucose 1-phosphate <-> D-Glucose 6-phosphate in the cytosol. Phosphoglucomutase (EC 5.4.2.5), encoded by glmM [WP_036619582_1] or DYE26_RS05680 [WP_036622878_1].
- D-Glucose 6-phosphate + UDPglucose -> H+ + Alpha,alpha'-Trehalose 6-phosphate + UDP in the cytosol. Alpha,alpha-trehalose-phosphate synthase (UDP-forming) (EC 2.4.1.15), no gene assigned.
- H2O + Alpha,alpha'-Trehalose 6-phosphate -> D-Glucose 6-phosphate + D-Glucose in the cytosol. Trehalose-6-phosphate hydrolase (EC 3.2.1.93), encoded by DYE26_RS26285 [WP_036619214_1] or WP_082207693.1.
- D-Glucose <-> D-Fructose in the cytosol. Xylose isomerase (EC 5.3.1.5), encoded by xylA [WP_036626617_1].
- ATP + D-Fructose -> ADP + D-Fructose 6-phosphate + H+ in the cytosol. Hexokinase (D-fructose:ATP) (EC 2.7.1.4), encoded by DYE26_RS16940 [WP_036625671_1] or DYE26_RS26270 [WP_051985216_1].
- D-Fructose 6-phosphate + H2O -> D-Fructose + Phosphate in the cytosol. D-fructose 6-phosphate phosphatase, encoded by DYE26_RS10870 [WP_036624053_1] or DYE26_RS16320 [WP_036625513_1].
- D-Mannitol 1-phosphate + NAD+ <-> D-Fructose 6-phosphate + H+ + NADH in the cytosol. Mannitol-1-phosphate 5-dehydrogenase (EC 1.1.1.17), encoded by DYE26_RS31535 [WP_036620668_1].
- D-Mannose 6-phosphate <-> D-Fructose 6-phosphate in the cytosol. Mannose-6-phosphate isomerase (EC 5.3.1.8), encoded by manA [WP_036621465_1] or DYE26_RS07015 [WP_036623182_1].
- NAD+ + D-Sorbitol 6-phosphate <-> D-Fructose 6-phosphate + H+ + NADH in the cytosol. Sorbitol-6-phosphate dehydrogenase (EC 1.1.1.140), encoded by DYE26_RS32515 [WP_036620986_1] or DYE26_RS10955 [WP_036624068_1].
- Acetoacetate + Acetyl-CoA -> Acetoacetyl-CoA + Acetate in the cytosol. Acetyl-CoA:acetoacetyl-CoA transferase (EC 2.8.3.8), encoded by DYE26_RS16425 [WP_036625552_1] and atoD [WP_036625554_1].
- N-Acetylneuraminate -> N-Acetyl-D-mannosamine + Pyruvate in the cytosol. N-Acetylneuraminate lyase (EC 4.1.3.3), encoded by DYE26_RS09360 [WP_051985510_1].
- N-Acetyl-D-mannosamine + ATP -> N-Acetyl-D-mannosamine 6-phosphate + ADP + H+ in the cytosol. N-acetyl-D-mannosamine kinase (EC 2.7.1.60), encoded by hprK [WP_036627183_1].
- N-Acetyl-D-mannosamine 6-phosphate <-> N-Acetyl-D-glucosamine 6-phosphate in the cytosol. N-acetylmannosamine 6-phosphate epimerase (EC 5.1.3.9), encoded by DYE26_RS10335 [WP_036628376_1] or WP_063836347.1.
- N-Acetyl-D-glucosamine 6-phosphate + H2O -> Acetate + D-Glucosamine 6-phosphate in the cytosol. N-acetylglucosamine-6-phosphate deacetylase (EC 3.5.1.25), encoded by nagA [WP_036620384_1].
- D-Glucosamine 6-phosphate + H2O -> D-Fructose 6-phosphate + Ammonium in the cytosol. Glucosamine-6-phosphate deaminase (EC 3.5.99.6), encoded by WP_063836361.1.
- Adenosine + H2O -> Adenine + D-Ribose in the cytosol. Adenosine hydrolase (EC 3.2.2.8), encoded by WP_051985758.1.
- ATP + D-Ribose -> ADP + H+ + Alpha-D-Ribose 5-phosphate in the cytosol. Ribokinase (EC 2.7.1.15), encoded by rbsK [WP_036620817_1] or rbsK [WP_036626662_1] or rbsK [WP_051985686_1].
- Alpha-D-Ribose 1-phosphate <-> Alpha-D-Ribose 5-phosphate in the cytosol. Phosphopentomutase (EC 5.4.2, 5.4.2.2, 5.4.2.7), encoded by DYE26_RS02105 [WP_036621834_1].
- H2O + Alpha-D-Ribose 5-phosphate -> Phosphate + D-Ribose in the cytosol. Ribose 5-phosphate phosphatase, encoded by DYE26_RS10870 [WP_036624053_1] or DYE26_RS16320 [WP_036625513_1].
- Allantoate + 2 H+ + 2 H2O -> CO2 + 2 Ammonium + (-)-Ureidoglycolate in the cytosol. Allantoate amidohydrolase (EC 3.5.3.9), no gene assigned.
- NAD+ + (-)-Ureidoglycolate -> H+ + NADH + Oxalureate in the cytosol. Ureidoglycolate dehydrogenase (EC 1.1.1.350), encoded by allD [WP_036624222_1].
- D-Altronate -> 2-Dehydro-3-deoxy-D-gluconate + H2O in the cytosol. Altronate hydrolase (EC 4.2.1.7), encoded by DYE26_RS31830 [WP_036620765_1] or DYE26_RS03205 [WP_036622138_1].
- 2-Dehydro-3-deoxy-D-gluconate + ATP -> 2-Dehydro-3-deoxy-D-gluconate 6-phosphate + ADP + H+ in the cytosol. 2-dehydro-3-deoxygluconokinase (EC 2.7.1.45), encoded by DYE26_RS11315 [WP_036624123_1].
- D Arabinose <-> D-Ribulose in the cytosol. L-fucose isomerase (EC 5.3.1.3), encoded by mutS [WP_036623147_1] or DYE26_RS15820 [WP_036625359_1].
- L-Arabinose <-> L-Ribulose in the cytosol. L-arabinose isomerase (EC 5.3.1.4), encoded by WP_082208031.1.
- ATP + L-Ribulose -> ADP + H+ + L-Ribulose 5-phosphate in the cytosol. L-ribulokinase (L-ribulose) (EC 2.7.1.16), encoded by DYE26_RS32585 [WP_036620999_1] or DYE26_RS17055 [WP_036625703_1].
- L-Ribulose 5-phosphate <-> D-Xylulose 5-phosphate in the cytosol. L-ribulose-phosphate 4-epimerase (EC 5.1.3.4), encoded by DYE26_RS32500 [WP_036620984_1] or araD [WP_036620998_1].
- L-Arginine + H2O -> L-Citrulline + Ammonium in the cytosol. Arginine deiminase (EC 3.5.3.6), encoded by arcA [WP_036620878_1] or WP_082207710.1.
- H2O + 6pgg c -> D-Glucose 6-phosphate + D-Glucose in the cytosol. 6-phospho-beta-glucosidase, encoded by DYE26_RS11190 [WP_036624102_1] or DYE26_RS18965 [WP_036626350_1].
- Butanal + H2O + Ferredoxin (oxidized form 4:2) <-> Butyrate (n-C4:0) + 3 H+ + Ferredoxin (reduced form 4:2) in the cytosol. Butyraldehyde:ferredoxin oxidoreductase, no gene assigned.
- Acetyl-CoA + Butyrate (n-C4:0) -> Acetate + Butanoyl-CoA in the cytosol. Acetyl-CoA:butyrate-CoA transferase (EC 2.8.3.8), encoded by DYE26_RS16425 [WP_036625552_1] and atoD [WP_036625554_1].
- 4-Methyl-2-oxopentanoate + CoA + Ferredoxin (oxidized form 4:2) <-> CO2 + H+ + Isovaleryl-CoA + Ferredoxin (reduced form 4:2) in the cytosol. 4-methyl-2-oxopentaoate dehydrogenase (ferredoxin), no gene assigned.
- 3-Methyl-2-oxobutanoate + CoA + Ferredoxin (oxidized form 4:2) <-> CO2 + H+ + Isobutyryl-CoA + Ferredoxin (reduced form 4:2) in the cytosol. 3-methyl-2-oxobutanoate dehydrogenase (ferredoxin), no gene assigned.
- (S)-3-Methyl-2-oxopentanoate + CoA + Ferredoxin (oxidized form 4:2) <-> CO2 + H+ + 2-Methylbutanoyl-CoA + Ferredoxin (reduced form 4:2) in the cytosol. 3-methyl-2-oxopentanoate dehydrogenase (ferredoxin), no gene assigned.
- H2O + Cyclic diguanosine monophosphate -> H+ + 5-Phosphoguanylyl(3->5)guanosine in the cytosol. 3,5-cyclic-nucleotide phosphodiesterase, encoded by WP_036618170.1 or DYE26_RS25700 [WP_036619069_1] or DYE26_RS13895 [WP_036624754_1] or DYE26_RS14415 [WP_036624911_1] or DYE26_RS18935 [WP_036626337_1] or DYE26_RS07320 [WP_051985462_1] or WP_051985928.1 or DYE26_RS00080 [WP_082208034_1] or WP_082208116.1.
- Cytidine + H2O -> Cytosine + D-Ribose in the cytosol. Cytidine hydrolase (EC 3.2.2.8), encoded by WP_051985758.1.
- ATP + Deoxyribose -> 2-Deoxy-D-ribose 5-phosphate + ADP + H+ in the cytosol. Deoxyribokinase (EC 2.7.1.15), encoded by rbsK [WP_036620817_1] or rbsK [WP_051985686_1].
- 2-Deoxy-D-ribose 5-phosphate -> Acetaldehyde + Glyceraldehyde 3-phosphate in the cytosol. Deoxyribose-phosphate aldolase (EC 4.1.2.4), encoded by WP_082207669.1.
- Acetaldehyde + H2O + NAD+ -> Acetate + 2 H+ + NADH in the cytosol. Aldehyde dehydrogenase (acetaldehyde, NAD) (EC 1.2.1.5), encoded by WP_036628127.1.
- D-Tagatose 1,6-biphosphate <-> Dihydroxyacetone phosphate + Glyceraldehyde 3-phosphate in the cytosol. Tagatose-bisphosphate aldolase (EC 4.1.2.40), no gene assigned.
- Dihydroxyacetone phosphate + H2O -> Dihydroxyacetone + Phosphate in the cytosol. Alkaline phosphatase (EC 3.1.3.2), encoded by DYE26_RS15240 [WP_036625156_1] or DYE26_RS20205 [WP_036626602_1].
- L-Fuculose 1-phosphate <-> Dihydroxyacetone phosphate + L-Lactaldehyde in the cytosol. L-fuculose 1-phosphate aldolase (EC 4.1.2.17), encoded by DYE26_RS32500 [WP_036620984_1].
- Glycerol 3-phosphate + NADP+ <-> Dihydroxyacetone phosphate + H+ + NADPH in the cytosol. Glycerol-3-phosphate dehydrogenase (NADP) (EC 1.1.1.94), encoded by DYE26_RS02440 [WP_036621910_1].
- L-Rhamnulose 1-phosphate <-> Dihydroxyacetone phosphate + L-Lactaldehyde in the cytosol. Rhamnulose-1-phosphate aldolase (EC 4.1.2.19), encoded by WP_036620991.1.
- 2-Deoxy-D-ribose 1-phosphate <-> 2-Deoxy-D-ribose 5-phosphate in the cytosol. Phosphopentomutase 2 (deoxyribose) (EC 5.4.2.7), encoded by DYE26_RS02105 [WP_036621834_1].
- L-Fucose <-> L-fuculose in the cytosol. L-fucose isomerase (EC 5.3.1.3), encoded by DYE26_RS15820 [WP_036625359_1].
- ATP + L-fuculose -> ADP + L-Fuculose 1-phosphate + H+ in the cytosol. L-fuculokinase (EC 2.7.1.51), no gene assigned.
- H2O + Sucrose 6-phosphate -> D-Fructose + D-Glucose 6-phosphate in the cytosol. Beta-fructofuranosidase (EC 3.2.1.26), encoded by DYE26_RS29575 [WP_036620042_1] or DYE26_RS08415 [WP_036623582_1] or DYE26_RS09540 [WP_036623831_1] or DYE26_RS17610 [WP_036625889_1] or WP_082208018.1.
- ATP + D-Fructose 1-phosphate -> ADP + D-Fructose 1,6-bisphosphate + H+ in the cytosol. Fructose-1-phosphate kinase (EC 2.7.1.56), encoded by pfkB [WP_036619811_1] or DYE26_RS24750 [WP_051985183_1].
- ATP + Fructoselysine -> ADP + Fructoselysine Phosphate + H+ in the cytosol. Fructoselysine Kinase, encoded by WP_082207876.1.
- H2O + Melibiose -> D-Galactose + D-Glucose in the cytosol. A-galactosidase (melibiose) (EC 3.2.1.22), encoded by melA [WP_036618768_1] or DYE26_RS03090 [WP_036622108_1] or DYE26_RS09895 [WP_036623904_1] or melA [WP_036623999_1] or DYE26_RS19985 [WP_036626552_1].
- ATP + D-Galactose <-> ADP + Alpha-D-Galactose 1-phosphate + H+ in the cytosol. Galactokinase (EC 2.7.1.6), encoded by DYE26_RS31645 [WP_036620712_1].
- D-Glucarate -> 5-Dehydro-4-deoxy-D-glucarate + H2O in the cytosol. Glucarate dehydratase (EC 4.2.1.40), encoded by gudD [WP_036623668_1].
- 5-Dehydro-4-deoxy-D-glucarate -> 2-Hydroxy-3-oxopropanoate + Pyruvate in the cytosol. 5-dehydro-4-deoxyglucarate aldolase (EC 4.1.2.20), encoded by DYE26_RS05605 [WP_082207769_1].
- 2-Hydroxy-3-oxopropanoate + H+ + NADH <-> (R)-Glycerate + NAD+ in the cytosol. Tartronate semialdehyde reductase (EC 1.1.1.60), encoded by DYE26_RS15080 [WP_036625103_1] or garR [WP_082207814_1].
- Galactitol 1-phosphate + NAD+ <-> H+ + NADH + D-Tagatose 6-phosphate in the cytosol. Galactitol-1-phosphate dehydrogenase (EC 1.1.1.251, 1.1.1.), encoded by DYE26_RS29150 [WP_036619910_1].
- ATP + D-Tagatose 6-phosphate -> ADP + H+ + D-Tagatose 1,6-biphosphate in the cytosol. Phosphofructokinase (EC 2.7.1.56), encoded by pfkA [WP_036624269_1] or DYE26_RS24750 [WP_051985183_1].
- D-Glucuronate <-> D-Fructuronate in the cytosol. Glucuronate isomerase (D-glucuronate) (EC 5.3.1.12), encoded by WP_036627992.1.
- D-Mannonate + NAD+ <-> D-Fructuronate + H+ + NADH in the cytosol. Mannonate oxidoreductase (EC 1.1.1.57), encoded by DYE26_RS11325 [WP_036624125_1].
- D-Galacturonate <-> D-Tagaturonate in the cytosol. Glucuronate isomerase (D-galacturonate) (EC 5.3.1.12), encoded by WP_036627992.1.
- D-Altronate + NAD+ <-> H+ + NADH + D-Tagaturonate in the cytosol. Tagaturonate reductase (EC 1.1.1.58), encoded by DYE26_RS03200 [WP_082207742_1].
- (3S)-3-Hydroxyadipyl-CoA + NAD+ <-> H+ + NADH + 3-Oxoadipyl-CoA in the cytosol. 3-hydroxyadipyl-CoA dehydrogenase (NAD+) (EC 1.1.1.35), no gene assigned.
- H+ + Hydroxypyruvate + NADH -> (R)-Glycerate + NAD+ in the cytosol. Hydroxypyruvate reductase (NADH) (EC 1.1.1.81), encoded by serA [WP_036621892_1] or DYE26_RS14845 [WP_036625021_1].
- H+ + Hydroxypyruvate + NADPH -> (R)-Glycerate + NADP+ in the cytosol. Hydroxypyruvate reductase (NADPH) (EC 1.1.1.81), encoded by DYE26_RS14845 [WP_036625021_1].
- Acetyl-CoA + Hexanoate (n-C6:0) -> Acetate + Hexanoyl-CoA (n-C6:0CoA) in the cytosol. Acetyl-CoA:hexanoate-CoA transferase (EC 2.8.3.8), encoded by DYE26_RS16425 [WP_036625552_1] and atoD [WP_036625554_1].
- Myo-Inositol + NADP+ <-> H+ + NADPH + 2-Inosose in the cytosol. Ketoinositol reductase, encoded by DYE26_RS00045 [WP_036621154_1] or DYE26_RS20185 [WP_036626598_1].
- H2O + Lactose -> D-Galactose + D-Glucose in the cytosol. B-galactosidase (EC 3.2.1.23), encoded by DYE26_RS25440 [WP_036618998_1] or DYE26_RS30020 [WP_036620186_1] or DYE26_RS31895 [WP_036620788_1] or DYE26_RS32725 [WP_036621045_1] or bglX [WP_036623900_1].
- H2O + Lactose -> D-Galactose + D-Glucose in the periplasm. B-galactosidase (EC 3.2.1.23), encoded by bglX [WP_036623900_1].
- H2O + Maltoheptaose -> D-Glucose + Maltohexaose in the cytosol. Maltodextrin glucosidase (maltoheptaose) (EC 3.2.1.20), encoded by DYE26_RS09895 [WP_036623904_1] or DYE26_RS18755 [WP_036626278_1] or DYE26_RS19985 [WP_036626552_1].
- H2O + Maltohexaose -> D-Glucose + Maltopentaose in the cytosol. Maltodextrin glucosidase (maltohexaose) (EC 3.2.1.20), encoded by DYE26_RS09895 [WP_036623904_1] or DYE26_RS18755 [WP_036626278_1] or DYE26_RS19985 [WP_036626552_1].
- H2O + Maltopentaose -> D-Glucose + Maltotetraose in the cytosol. Maltodextrin glucosidase (maltopentaose) (EC 3.2.1.74), encoded by DYE26_RS09895 [WP_036623904_1] or DYE26_RS18755 [WP_036626278_1] or DYE26_RS19985 [WP_036626552_1].
- H2O + Maltotetraose -> D-Glucose + Maltotriose in the cytosol. Maltodextrin glucosidase (maltotetraose), encoded by WP_036623057.1 or DYE26_RS09895 [WP_036623904_1] or DYE26_RS18755 [WP_036626278_1] or DYE26_RS19985 [WP_036626552_1].
- H2O + Maltotriose -> D-Glucose + Maltose in the cytosol. Maltodextrin glucosidase (maltotriose) (EC 3.2.1.20), encoded by WP_036623057.1 or DYE26_RS09895 [WP_036623904_1] or DYE26_RS18755 [WP_036626278_1] or DYE26_RS19985 [WP_036626552_1].
- Trehalose <-> Maltose in the cytosol. Maltose trehalose isomerase (EC 5.4.99.16), encoded by gtfA [WP_036625670_1].
- D-Mannonate -> 2-Dehydro-3-deoxy-D-gluconate + H2O in the cytosol. D-mannonate hydrolyase (EC 4.2.1.8), encoded by uxuA [WP_036619057_1].
- 2-Oxobutanoate + CoA -> Formate + Propanoyl-CoA in the cytosol. 2-Oxobutanoate formate lyase (EC 2.3.1.54), encoded by (DYE26_RS29415 [WP_036619990_1] and DYE26_RS29420 [WP_036619992_1]) or (pflB [WP_036621677_1] and pflA [WP_036621680_1]).
- H2O + Oxaloacetate + Propanoyl-CoA -> 2-Methylcitrate + CoA + H+ in the cytosol. 2-methylcitrate synthase (EC 2.3.3.5), no gene assigned.
- 2-Methylcitrate -> Cis-2-Methylaconitate + H2O in the cytosol. 2-methylcitrate dehydratase (EC 4.2.1.79), no gene assigned.
- Cis-2-Methylaconitate + H2O <-> Methylisocitrate in the cytosol. 2-methylisocitrate dehydratase (EC 4.2.1.99), encoded by acnA [WP_036626173_1].
- Phosphate + Propanoyl-CoA -> CoA + Propanoyl phosphate in the cytosol. Phosphate acetyltransferase (EC 2.3.1.8), no gene assigned.
- ADP + Propanoyl phosphate <-> ATP + Propionate (n-C3:0) in the cytosol. Propionate kinase (EC 2.7.2.15), encoded by DYE26_RS29425 [WP_036619993_1] or DYE26_RS02825 [WP_036622030_1].
- ATP + CoA + Phenylacetic acid -> AMP + Phenylacetyl-CoA + Diphosphate in the cytosol. Phenylacetate-CoA ligase (EC 6.2.1.30), encoded by WP_082208112.1.
- 2-Phosphoglycolate + H2O -> Glycolate + Phosphate in the cytosol. Phosphoglycolate phosphatase (EC 3.1.3.18), encoded by DYE26_RS05680 [WP_036622878_1] or ppaX [WP_036627180_1] or DYE26_RS04170 [WP_082207747_1].
- D-Mannose 1-phosphate <-> D-Mannose 6-phosphate in the cytosol. Phosphomannomutase (EC 5.4.2.8), encoded by DYE26_RS26435 [WP_036619264_1] or DYE26_RS07015 [WP_036623182_1].
- H2O + D-Mannose 6-phosphate -> D-Mannose + Phosphate in the cytosol. Mannose 6-phosphate phosphatase, encoded by DYE26_RS10870 [WP_036624053_1] or DYE26_RS16320 [WP_036625513_1] or WP_063836309.1.
- ATP + D-Mannose -> ADP + H+ + D-Mannose 6-phosphate in the cytosol. Hexokinase (D-mannose:ATP) (EC 2.7.1.7), no gene assigned.
- L-Rhamnose <-> L-Rhamnulose in the cytosol. L-rhamnose isomerase (EC 5.3.1.14), encoded by rhaA [WP_036620990_1].
- ATP + L-Rhamnulose -> ADP + H+ + L-Rhamnulose 1-phosphate in the cytosol. Rhamnulokinase (EC 2.7.1.5), encoded by rhaB [WP_036620989_1] or WP_051985839.1.
- H2O + Sucrose -> D-Fructose + D-Glucose in the cytosol. Sucrose hydrolyzing enzyme (EC 3.2.1.48), encoded by DYE26_RS08415 [WP_036623582_1] or DYE26_RS09540 [WP_036623831_1] or DYE26_RS18755 [WP_036626278_1] or WP_082208018.1.
- UDPglucose <-> UDPgalactose in the cytosol. UDPglucose 4-epimerase (EC 5.1.3.2), encoded by DYE26_RS26750 [WP_036619344_1] or DYE26_RS26780 [WP_036619353_1] or DYE26_RS30500 [WP_036620353_1] or DYE26_RS30510 [WP_036620357_1] or DYE26_RS30545 [WP_036620369_1] or galE [WP_036620713_1] or DYE26_RS14720 [WP_036624984_1] or DYE26_RS30190 [WP_036627650_1].
- H2O + Uridine -> D-Ribose + Uracil in the cytosol. Uridine hydrolase (EC 3.2.2.3), encoded by WP_051985758.1.
- D-Xylose <-> D-Xylulose in the cytosol. Xylose isomerase (EC 5.3.1.5), encoded by xylA [WP_036626617_1].
- ATP + D-Xylulose -> ADP + H+ + D-Xylulose 5-phosphate in the cytosol. Xylulokinase (EC 2.7.1.17), encoded by xylB [WP_036626615_1].
- ATP + L-Xylulose -> ADP + H+ + L-Xylulose 5-phosphate in the cytosol. L-xylulokinase (EC 2.7.1.53), no gene assigned.
- L-Xylulose 5-phosphate -> L-Ribulose 5-phosphate in the cytosol. L-xylulose 5-phosphate 3-epimerase (EC 5.1.3.22), encoded by araD [WP_036620998_1].
- Glycerol 3-phosphate + H2O -> Glycerol + Phosphate in the cytosol. Glycerol-3-phosphatase (EC 3.1.3.21), encoded by DYE26_RS10870 [WP_036624053_1] or DYE26_RS16320 [WP_036625513_1].
- Glycerol + NAD+ -> Dihydroxyacetone + H+ + NADH in the cytosol. Glycerol dehydrogenase (EC 1.1.1.6), encoded by DYE26_RS08890 [WP_036623725_1] or DYE26_RS16865 [WP_036625650_1].
- ATP + Glycerol -> ADP + Glycerol 3-phosphate + H+ in the cytosol. Glycerol kinase (EC 2.7.1.30), encoded by glpK [WP_036623891_1] or glpK [WP_036624584_1].